Organism: Lotus japonicus
Source: MapMan bin assignment (PLAZA 5.0)

Genes assigned to this bin (1):
- Lj3g0013017

MapMan bin: Cell cycle organisation > mitosis and meiosis > metaphase to anaphase transition > Anaphase-Promoting Complex/Cyclosome (APC/C)-dependent ubiquitination > APC/C E3 ubiquitin protein ligase complex > arc lamp subcomplex > component APC6
Identifier: 13.3.3.1.1.2.2
Parent bin: Cell cycle organisation > mitosis and meiosis > metaphase to anaphase transition > Anaphase-Promoting Complex/Cyclosome (APC/C)-dependent ubiquitination > APC/C E3 ubiquitin protein ligase complex > arc lamp subcomplex
